Organism: Aceticella autotrophica 3443-3Ac, genome GCF_017357865.1 (Clostridia); 8 of 15 orthologous groups of one pathway present.

- AccB, Biotin carboxyl carrier protein (COG0511): ACETAC_RS02300 (WP_284680462.1, 601 aa), ACETAC_RS05700 (WP_284679089.1, 305 aa)
- FabD, Malonyl CoA-acyl carrier protein transacylase (COG0331; EC 2.3.1.39): ACETAC_RS07005 (WP_284679323.1, 310 aa)
- FabH, 3-oxoacyl-[acyl-carrier-protein] synthase III (COG0332; EC 2.3.1.41;EC 2.3.1.180): ACETAC_RS06555 (WP_284679238.1, 345 aa), ACETAC_RS07015 (WP_284679325.1, 332 aa)
- FabG, 3-oxoacyl-[acyl-carrier-protein] reductase (COG1028; EC 1.1.1.100): ACETAC_RS00280 (WP_284680104.1, 245 aa), ACETAC_RS07000 (WP_284679322.1, 247 aa)
- FabA, 3-hydroxymyristoyl/3-hydroxydecanoyl-[acyl carrier protein] dehydratase (COG0764; EC 4.2.1.59): ACETAC_RS02000 (WP_284680407.1, 142 aa)
- FabB, 3-oxoacyl-[acyl-carrier-protein] synthase (COG0304; EC 2.3.1.41): ACETAC_RS06990 (WP_284679320.1, 409 aa)
- CaiD, Enoyl-CoA hydratase/carnithine racemase (COG1024; EC 4.2.1.17;EC 4.2.1.149): ACETAC_RS02105 (WP_284680426.1, 258 aa)
- AcpP, Acyl carrier protein (COG0236): ACETAC_RS06995 (WP_284679321.1, 75 aa)
Not found in this genome: AccA (COG0825), AccC (COG0439), AccD (COG0777), FabI (COG0623), PaaJ (COG0183), FadB (COG1250), CaiA (COG1960)

Pathway or system: Fatty acids biosynthesis.
